Protein modification > cysteine disulfide formation > mitochondrion
Brassica oleracea, MapMan bin assignment (PLAZA 5.0)

Identifier: 18.12.3
Parent bin: Protein modification > cysteine disulfide formation
Child terms with annotated genes: Protein modification > cysteine disulfide formation > mitochondrion > sulfhydryl oxidase (ERV1) (1); Protein modification > cysteine disulfide formation > mitochondrion > disulfide carrier protein (MIA40) (1)

Protein modification > cysteine disulfide formation > mitochondrion > sulfhydryl oxidase (ERV1) (1):
- BolC3t21249H

Protein modification > cysteine disulfide formation > mitochondrion > disulfide carrier protein (MIA40) (1):
- BolC7t44940H
